Thiamine diphosphate biosynthesis in Haloferax profundi

Class: Cofactor biosynthesis. Proteins placed by automatic annotation (unreviewed entries).

Sub-pathway: 4-methyl-5-(2-phosphoethyl)-thiazole from 5-(2-hydroxyethyl)-4-methylthiazole
Step 1 of 1: hydroxyethylthiazole kinase (EC 2.7.1.50). Genes: thiM (AUR66_13500, A0A0W1SND4)
  5-(2-hydroxyethyl)-4-methylthiazole + ATP = 4-methyl-5-(2-phosphooxyethyl)-thiazole + ADP + H(+) [RHEA:24212]

Sub-pathway: thiamine diphosphate from thiamine phosphate
Step 1 of 1: thiamine-phosphate kinase (EC 2.7.4.16). Genes: thiL (AUR66_07245, A0A0W1SVZ0)
  thiamine phosphate + ATP = thiamine diphosphate + ADP [RHEA:15913]

Not placed at a step:
Member: tRNA uracil 4-sulfurtransferase (EC 2.8.1.4). Genes: thiI (AUR66_06190, A0A0W1SWI4)
  [ThiI sulfur-carrier protein]-S-sulfanyl-L-cysteine + a uridine in tRNA + 2 reduced [2Fe-2S]-[ferredoxin] + ATP + H(+) = [ThiI sulfur-carrier protein]-L-cysteine + a 4-thiouridine in tRNA + 2 oxidized [2Fe-2S]-[ferredoxin] + AMP + diphosphate [RHEA:24176]
  [ThiS sulfur-carrier protein]-C-terminal Gly-Gly-AMP + S-sulfanyl-L-cysteinyl-[cysteine desulfurase] + AH2 = [ThiS sulfur-carrier protein]-C-terminal-Gly-aminoethanethioate + L-cysteinyl-[cysteine desulfurase] + A + AMP + 2 H(+) [RHEA:43340]
